MapMan bin: RNA biosynthesis > organelle machinery > transcriptional regulation > basal transcription factor (Sigma)
Species: Asparagus officinalis
Database: MapMan bin assignment (PLAZA 5.0)
Identifier: 15.6.2.1
Parent bin: RNA biosynthesis > organelle machinery > transcriptional regulation

Genes assigned to this bin (6):
evm.TU.AsparagusV1_01.1179.V1.1, evm.TU.AsparagusV1_04.1768.V1.1, evm.TU.AsparagusV1_05.2953.V1.1, evm.TU.AsparagusV1_08.53.V1.1, evm.TU.AsparagusV1_08.65.V1.1, evm.TU.AsparagusV1_Unassigned.833.V1.1
